NEURODEVELOPMENTAL DISORDER WITH IMPAIRED LANGUAGE AND ATAXIA AND WITH OR WITHOUT SEIZURES
Mus musculus, Rat Genome Database disease ontology annotations

This disease is characterized by axial hypotonia and global developmental delay apparent in early infancy.

Identifier: DOID:9005714
Synonyms: NEDLAS
Parent terms: is a epilepsy; is a Neurodevelopmental Disorders; is a Ataxia; is a language disorder
Evidence codes: ISO sequence orthology

Genes annotated directly (1):
- Grik2 (glutamate receptor, ionotropic, kainate 2 (beta 2)): ISO from OMIM; ISO from ClinVar PMID:17847003
